Pathway: Bacterial chemotaxis - Candidatus Mycobacterium wuenschmannii
KEGG pathway mwu02030
Organism: Candidatus Mycobacterium wuenschmannii (Prokaryotes > Bacteria > Actinomycetota > Mycobacterium)
The steps and any description are KEGG's general ones. This genome's genes are matched to them by orthology.
Class: Cellular Processes > Cell motility

Genes:
* PT015_12990: chemotaxis protein CheB [K03412; EC 3.1.1.61, 3.5.1.44]
* PT015_13000: CheR family methyltransferase [K13924; EC 2.1.1.80, 3.1.1.61]
